Lysine biosynthesis in Parabacteroides distasonis ATCC 8503

Genome GCF_000012845.1 (Bacteroidota); 9 of 12 orthologous groups present.

- MetL1, Aspartate kinase (COG0527; EC 2.7.2.4): BDI_RS01300 (WP_005861780.1, 813 aa), BDI_RS10110 (WP_005854548.1, 438 aa), BDI_RS19720 (WP_008779450.1, 448 aa)
  L-aspartate + ATP = 4-phospho-L-aspartate + ADP
- Asd, Aspartate-semialdehyde dehydrogenase (COG0136; EC 1.2.1.11): BDI_RS16315 (WP_005859941.1, 336 aa)
  L-aspartate 4-semialdehyde + phosphate + NADP(+) = 4-phospho-L-aspartate + NADPH + H(+)
- DapA, 4-hydroxy-tetrahydrodipicolinate synthase (COG0329; EC 4.3.3.7): BDI_RS03960 (WP_005857419.1, 297 aa), BDI_RS14685 (WP_005860498.1, 305 aa)
  L-aspartate 4-semialdehyde + pyruvate = (2S,4S)-4-hydroxy-2,3,4,5-tetrahydrodipicolinate + H2O + H(+)
- DapB, 4-hydroxy-tetrahydrodipicolinate reductase (COG0289; EC 1.17.1.8): BDI_RS14230 (WP_011967027.1, 238 aa)
  (1) (S)-2,3,4,5-tetrahydrodipicolinate + NAD(+) + H2O = (2S,4S)-4-hydroxy-2,3,4,5-tetrahydrodipicolinate + NADH + H(+). (2) (S)-2,3,4,5-tetrahydrodipicolinate + NADP(+) + H2O = (2S,4S)-4-hydroxy-2,3,4,5-tetrahydrodipicolinate + NADPH + H(+)
- DapF, Diaminopimelate epimerase (COG0253; EC 5.1.1.7): BDI_RS01620 (WP_011965968.1, 269 aa)
  (2S,6S)-2,6-diaminopimelate = meso-2,6-diaminopimelate
- LysA, Diaminopimelate decarboxylase (COG0019; EC 4.1.1.20): BDI_RS04710 (WP_005857258.1, 379 aa), BDI_RS10115 (WP_008780094.1, 385 aa), BDI_RS19205 (WP_012056201.1, 407 aa)
  meso-2,6-diaminopimelate + H(+) = L-lysine + CO2
- ARO8, 2-aminoadipate aminotransferase (COG1167; EC 2.6.1.39): BDI_RS06260 (WP_005856630.1, 398 aa), BDI_RS06265 (WP_005856628.1, 473 aa)
  L-2-aminoadipate + 2-oxoglutarate = 2-oxoadipate + L-glutamate
- LysX, LysW-2-aminoadipate ligase (COG0189; EC 6.3.2.43): BDI_RS06065 (WP_008780551.1, 287 aa)
  [amino-group carrier protein]-C-terminal-L-glutamate + L-2-aminoadipate + ATP = [amino-group carrier protein]-C-terminal-N-(1,4-dicarboxybutan-1-yl)-L-glutamine + ADP + phosphate + H(+)
- Saccharopine reductase, EC 1.5.1.10 (COG1748): BDI_RS07240 (WP_005856184.1, 397 aa)
Not found in this genome: DapD (COG2171), AbgB (COG1473), Lys2b (COG3320)
